Flagellar assembly - Acinetobacter venetianus
KEGG pathway avz02040
Organism: Acinetobacter venetianus (Prokaryotes > Bacteria > other Gammaproteobacteria > Acinetobacter)
Derived from the reference map by orthology, which does not show that the pathway is active here.
Only part of this genome's gene assignments is listed here.
Class: Cellular Processes > Cell motility

Genes:
  rpoD (HWI77_03930): RNA polymerase primary sigma factor [K03086]
